Pentose phosphate pathway in Larkinella insperata LMG22510

Genome GCF_026248825.1 (Bacteroidota); 7 of 8 orthologous groups present.

- Zwf, Glucose-6-phosphate dehydrogenase (COG0364; EC 1.1.1.49): OQ371_RS22705 (WP_265990618.1, 505 aa)
  D-glucose 6-phosphate + NADP(+) = 6-phospho-D-glucono-1,5-lactone + NADPH + H(+)
- Pgl, 6-phosphogluconolactonase (COG0363; EC 3.1.1.31): OQ371_RS05095 (WP_265992705.1, 652 aa), OQ371_RS05135 (WP_265992712.1, 241 aa), OQ371_RS09550 (WP_265993540.1, 254 aa), OQ371_RS19525 (WP_265989989.1, 644 aa), OQ371_RS22700 (WP_265990617.1, 246 aa), OQ371_RS22895 (WP_265990655.1, 265 aa)
  6-phospho-D-glucono-1,5-lactone + H2O = 6-phospho-D-gluconate + H(+)
- Gnd, 6-phosphogluconate dehydrogenase (COG0362; EC 1.1.1.44): OQ371_RS22710 (WP_265990619.1, 475 aa)
  6-phospho-D-gluconate + NADP(+) = D-ribulose 5-phosphate + CO2 + NADPH
- Rpe, Ribulose-5-phosphate 3-epimerase (COG0036; EC 5.1.3.1): OQ371_RS22125 (WP_265990507.1, 234 aa)
  D-ribulose 5-phosphate = D-xylulose 5-phosphate
- RpiB, Ribose 5-phosphate isomerase B (COG0698; EC 5.3.1.6): OQ371_RS22725 (WP_265990622.1, 147 aa), OQ371_RS24055 (WP_265990945.1, 144 aa)
  aldehydo-D-ribose 5-phosphate = D-ribulose 5-phosphate
- TktA, Transketolase (COG0021; EC 2.2.1.1): OQ371_RS22730 (WP_265990623.1, 671 aa)
  D-sedoheptulose 7-phosphate + D-glyceraldehyde 3-phosphate = aldehydo-D-ribose 5-phosphate + D-xylulose 5-phosphate
- TalB, Transaldolase (COG0176; EC 2.2.1.2): OQ371_RS17390 (WP_265989453.1, 219 aa), OQ371_RS22720 (WP_265990621.1, 369 aa)
  D-sedoheptulose 7-phosphate + D-glyceraldehyde 3-phosphate = D-erythrose 4-phosphate + beta-D-fructose 6-phosphate
Not found in this genome: RpiA (COG0120)
